beta-Alanine metabolism - Phodopus roborovskii (desert hamster)
KEGG pathway prob00410
Organism: Phodopus roborovskii (desert hamster) (Eukaryotes > Animals > Mammals > Rodents)
Derived from the reference map by orthology, which does not show that the pathway is active here.
Class: Metabolism > Metabolism of other amino acids

Pyrimidine degradation, uracil => beta-alanine, thymine => 3-aminoisobutanoate (module M00046, complete in this genome)
1) Uracil <=> 5,6-Dihydrouracil. 5,6-Dihydrouracil + NADP+ <=> Uracil + NADPH + H+ (R00978, EC 1.3.1.2). Catalysed by dihydropyrimidine dehydrogenase (NADP+): Dpyd (127223090).
2) 5,6-Dihydrouracil <=> 3-Ureidopropionate. 5,6-Dihydrouracil + H2O <=> 3-Ureidopropionate (R02269, EC 3.5.2.2). Catalysed by dihydropyrimidinase: Dpys (127235358).
3) 3-Ureidopropionate <=> beta-Alanine. 3-Ureidopropionate + H2O <=> beta-Alanine + CO2 + Ammonia (R00905, EC 3.5.1.6). Catalysed by beta-ureidopropionase: Upb1 (127224098).
4) New starting compound: Thymine => (R)-5,6-Dihydrothymine. (R)-5,6-Dihydrothymine + NADP+ <=> Thymine + NADPH + H+ (R01415, EC 1.3.1.2). Catalysed by dihydropyrimidine dehydrogenase (NADP+): Dpyd.
5) (R)-5,6-Dihydrothymine => (R)-3-Ureidoisobutyrate. (R)-5,6-Dihydrothymine + H2O <=> (R)-3-Ureidoisobutyrate (R03055, EC 3.5.2.2). Catalysed by dihydropyrimidinase: Dpys.
6) (R)-3-Ureidoisobutyrate => (R)-3-Amino-2-methylpropanoate. (R)-3-Ureidoisobutyrate + H2O <=> (R)-3-Amino-2-methylpropanoate + CO2 + Ammonia (R04666, EC 3.5.1.6). Catalysed by beta-ureidopropionase: Upb1.

Malonate semialdehyde pathway, propanoyl-CoA => acetyl-CoA (module M00013, partly present)
1) Propanoyl-CoA <=> Propenoyl-CoA. Electron-transferring flavoprotein + Propanoyl-CoA <=> Reduced electron-transferring flavoprotein + Propenoyl-CoA (R04432, EC 1.3.8.1). Catalysed by butyryl-CoA dehydrogenase: Acads (127215897). Alternatively: Propanoyl-CoA + Oxygen <=> Propenoyl-CoA + Hydrogen peroxide (R12356, EC 1.3.3.6). Catalysed by acyl-CoA oxidase: Acox1 (127219391), Acox3 (127233660).
2) Propenoyl-CoA <=> 3-Hydroxypropionyl-CoA. 3-Hydroxypropionyl-CoA <=> Propenoyl-CoA + H2O (R03045, EC 4.2.1.17). Catalysed by enoyl-CoA hydratase: Echs1 (127228504); enoyl-CoA hydratase / 3-hydroxyacyl-CoA dehydrogenase / 3,2-trans-enoyl-CoA isomerase: Ehhadh (127226986); enoyl-CoA hydratase / long-chain 3-hydroxyacyl-CoA dehydrogenase: Hadha (127220059).
3) 3-Hydroxypropionyl-CoA <=> 3-Hydroxypropanoate. 3-Hydroxypropanoate + CoA <=> 3-Hydroxypropionyl-CoA + H2O (R03158, EC 3.1.2.4). Catalysed by 3-hydroxyisobutyryl-CoA hydrolase: Hibch (127226201).
4) 3-Hydroxypropanoate <=> 3-Oxopropanoate. Reaction R01608. No gene is listed for this step.
5) 3-Oxopropanoate => Acetyl-CoA. 3-Oxopropanoate + CoA + NAD+ <=> Acetyl-CoA + CO2 + NADH + H+ (R00705, EC 1.2.1.18, 1.2.1.27). Catalysed by malonate-semialdehyde dehydrogenase (acetylating) / methylmalonate-semialdehyde dehydrogenase: Aldh6a1 (127230970). Alternatively: 3-Oxopropanoate + CoA + NADP+ <=> Acetyl-CoA + CO2 + NADPH + H+ (R00706, EC 1.2.1.18). Catalysed by malonate-semialdehyde dehydrogenase (acetylating) / methylmalonate-semialdehyde dehydrogenase: Aldh6a1.

Further reactions
beta-Alanine <=> 3-Oxopropanoate. beta-Alanine + 2-Oxoglutarate <=> 3-Oxopropanoate + L-Glutamate (R00908, EC 2.6.1.19). Catalysed by 4-aminobutyrate aminotransferase / (S)-3-amino-2-methylpropionate transaminase: Abat (127219650).
beta-Alanine <=> beta-Alanyl-L-lysine. ATP + L-Lysine + beta-Alanine <=> ADP + Orthophosphate + beta-Alanyl-L-lysine (R00910, EC 6.3.2.11). Catalysed by carnosine synthase: Carns1 (127228637).
beta-Alanine => beta-Alanyl-L-arginine. ATP + L-Arginine + beta-Alanine <=> ADP + Orthophosphate + beta-Alanyl-L-arginine (R00912, EC 6.3.2.11). Catalysed by carnosine synthase: Carns1.
beta-Alanine => Carnosine. ATP + L-Histidine + beta-Alanine <=> ADP + Orthophosphate + Carnosine (R01164, EC 6.3.2.11). Catalysed by carnosine synthase: Carns1.
Carnosine => beta-Alanine + L-Histidine. Carnosine + H2O <=> beta-Alanine + L-Histidine (R01166, EC 3.4.13.18, 3.4.13.20). Catalysed by beta-Ala-His dipeptidase: Cndp1 (127234951); cytosolic nonspecific dipeptidase: Cndp2 (127234938).
beta-Alanine => beta-Alanyl-N(pi)-methyl-L-histidine. ATP + N(pi)-Methyl-L-histidine + beta-Alanine <=> ADP + Orthophosphate + beta-Alanyl-N(pi)-methyl-L-histidine (R03286, EC 6.3.2.11). Catalysed by carnosine synthase: Carns1.
beta-Alanyl-N(pi)-methyl-L-histidine => beta-Alanine. beta-Alanyl-N(pi)-methyl-L-histidine + H2O <=> beta-Alanine + N(pi)-Methyl-L-histidine (R03288, EC 3.4.13.20). Catalysed by beta-Ala-His dipeptidase: Cndp1.
L-Aspartate => beta-Alanine. L-Aspartate <=> beta-Alanine + CO2 (R00489, EC 4.1.1.11, 4.1.1.15). Catalysed by glutamate decarboxylase: Gad1 (127222435), Gad2 (127237440); sulfinoalanine decarboxylase / aspartate 1-decarboxylase: Gadl1 (127234945), Csad (127226130).
Malonyl-CoA => Acetyl-CoA. Malonyl-CoA <=> Acetyl-CoA + CO2 (R00233, EC 4.1.1.9). Catalysed by malonyl-CoA decarboxylase: Mlycd (127234414).
Spermine => Spermidine + 3-Aminopropanal. Spermine + Oxygen + H2O <=> Spermidine + 3-Aminopropanal + Hydrogen peroxide (R09076, EC 1.5.3.16). Catalysed by spermine oxidase: Smox (127221417).
3-Aminopropanal => beta-Alanine. 3-Aminopropanal + NAD+ + H2O <=> beta-Alanine + NADH + H+ (R00904, EC 1.2.1.3, 1.2.1.5). Catalysed by aldehyde dehydrogenase (NAD+): Aldh2 (127216053), Aldh1b1 (127224628), Aldh3a2 (127219173); aldehyde dehydrogenase (NAD(P)+): Aldh3b1 (127228616), 127228618, 127228619, Aldh3a1 (127219175); aldehyde dehydrogenase family 9 member A1: Aldh9a1 (127223537); aldehyde dehydrogenase family 7 member A1: Aldh7a1 (127234058).
4-Aminobutyraldehyde => 4-Aminobutanoate. 4-Aminobutyraldehyde + NAD+ + H2O <=> 4-Aminobutanoate + NADH + H+ (R02549, EC 1.2.1.3). Catalysed by aldehyde dehydrogenase (NAD+): Aldh2, Aldh1b1, Aldh3a2; aldehyde dehydrogenase family 9 member A1: Aldh9a1; aldehyde dehydrogenase family 7 member A1: Aldh7a1.
1,3-Diaminopropane => 3-Aminopropanal. 1,3-Diaminopropane + Oxygen + H2O <=> 3-Aminopropanal + Ammonia + Hydrogen peroxide (R03139, EC 1.4.3.21). Catalysed by primary-amine oxidase: Aoc2 (127216659), Aoc3 (127216668).

Compounds on the reference map, across all species
Acetyl-CoA; L-Aspartate; Malonyl-CoA; beta-Alanine; Propanoyl-CoA; Uracil; L-Histidine; 3-Oxopropanoate; Spermidine; 4-Aminobutanoate; Malonate; Carnosine; 5,6-Dihydrouracil; 4-Aminobutyraldehyde; Spermine; Propynoate; Pantothenate; Propenoyl-CoA; 1,3-Diaminopropane; 3-Hydroxypropanoate; N-Acetyl-beta-alanine; beta-Alanyl-N(pi)-methyl-L-histidine; beta-Alanyl-CoA; 3-Ureidopropionate; D-4'-Phosphopantothenate; Quinolinate; beta-Alanyl-L-arginine; beta-Alanyl-L-lysine; 3-Aminopropanal; 3-Hydroxypropionyl-CoA; beta-Nitropropanoate; 3-Aminopropiononitrile

Modules complete in this genome
Pyrimidine degradation, uracil => beta-alanine, thymine => 3-aminoisobutanoate (M00046)

Related pathways
Fatty acid biosynthesis; Pyrimidine metabolism; Alanine, aspartate and glutamate metabolism; Arginine and proline metabolism; Propanoate metabolism; Pantothenate and CoA biosynthesis
